L-proline biosynthesis in Deinococcus budaensis

Class: Amino-acid biosynthesis. Proteins placed by automatic annotation (unreviewed entries).

Sub-pathway: L-proline from L-glutamate 5-semialdehyde
Step 1 of 1: pyrroline-5-carboxylate reductase (EC 1.5.1.2). Genes: proC (HNQ09_000538, A0A7W8LNV8)
  L-proline + NADP(+) = (S)-1-pyrroline-5-carboxylate + NADPH + 2 H(+) [RHEA:14109]
  L-proline + NAD(+) = (S)-1-pyrroline-5-carboxylate + NADH + 2 H(+) [RHEA:14105]
